Regulon: Tp3g20530 targets
Species: Thellungiella parvula
Database: PlantRegMap
Method: promoter motif matches that lie in conserved elements or pass the FunTFBS conservation filter

Targets with a functional binding site (FunTFBS) (34):
Tp1g06570, Tp1g23590, Tp1g39020, Tp1g40490, Tp2g27590, Tp3g03090, Tp3g06700, Tp3g07820, Tp3g10190, Tp3g10200, Tp3g10720, Tp3g22270, Tp3g22860, Tp4g04130, Tp4g06150, Tp5g08550, Tp5g10360, Tp5g17220, Tp5g26150, Tp5g28390, Tp5g28660, Tp5g29470, Tp6g05150, Tp6g05810, Tp6g13590,
Tp6g13600, Tp6g14810, Tp6g26930, Tp7g18200, Tp7g20690, Tp7g20770, Tp7g21490, Tp7g22280, Tp7g26450

Targets with a motif in a conserved element (120):
Tp1g00390, Tp1g00400, Tp1g01820, Tp1g02070, Tp1g02340, Tp1g03410, Tp1g06100, Tp1g08030, Tp1g08040, Tp1g09340, Tp1g12550, Tp1g13370, Tp1g13530, Tp1g13670, Tp1g13810, Tp1g18360, Tp1g20230, Tp1g20840, Tp1g22560, Tp1g25930, Tp1g26990, Tp1g27100, Tp1g33070, Tp1g33830, Tp1g35510,
Tp1g36220, Tp1g37000, Tp1g37110, Tp1g38500, Tp1g40060, Tp1g41520, Tp2g00510, Tp2g01030, Tp2g01270, Tp2g08430, Tp2g09350, Tp2g11870, Tp2g11930, Tp2g12250, Tp2g14740, Tp2g24340, Tp2g25470, Tp2g26670, Tp2g29780, Tp3g02300, Tp3g04190, Tp3g04860, Tp3g05060, Tp3g05550, Tp3g06030,
Tp3g08960, Tp3g10280, Tp3g12470, Tp3g13180, Tp3g13880, Tp3g15750, Tp3g21750, Tp3g21970, Tp3g28300, Tp3g33520, Tp4g03330, Tp4g03670, Tp4g10820, Tp4g12300, Tp4g14870, Tp4g17330, Tp4g18760, Tp4g20810, Tp4g25470, Tp4g29170, Tp5g07130, Tp5g08110, Tp5g08220, Tp5g21150, Tp5g21560,
Tp5g22410, Tp5g24960, Tp5g29880, Tp5g30020, Tp5g31480, Tp5g33270, Tp5g35940, Tp6g00460, Tp6g01470, Tp6g03350, Tp6g04140, Tp6g05130, Tp6g08650, Tp6g17850, Tp6g18380, Tp6g18940, Tp6g19100, Tp6g19680, Tp6g23130, Tp6g23450, Tp6g26770, Tp6g32240, Tp6g32400, Tp6g36250, Tp6g38220,
Tp6g39270, Tp6g40010, Tp6g40020, Tp7g00180, Tp7g04390, Tp7g18100, Tp7g24510, Tp7g24760, Tp7g26420, Tp7g26510, Tp7g26590, Tp7g27630, Tp7g27640, Tp7g31180, Tp7g32020, Tp7g32590, Tp7g34060, Tp7g34140, Tp7g36000, Tp7g37480
